(R)-mevalonate biosynthesis in Xylaria grammica

Class: Metabolic intermediate biosynthesis. Proteins placed by automatic annotation (unreviewed entries).

Sub-pathway: (R)-mevalonate from acetyl-CoA
Step 3 of 3: hydroxymethylglutaryl-CoA reductase (NADPH) (EC 1.1.1.34). Genes: EKO27_g7612 (A0A439CZ56), EKO27_g2408 (A0A439DE42)
  (R)-mevalonate + 2 NADP(+) + CoA = (3S)-3-hydroxy-3-methylglutaryl-CoA + 2 NADPH + 2 H(+) [RHEA:15989]
